Protein homeostasis > ubiquitin-proteasome system > ubiquitin-fold protein conjugation > ubiquitin conjugation (ubiquitylation) > ubiquitin-ligase E3 activities > RING-domain E3 ligase activities > RING-H2-class ligase activities > ubiquitin protein ligase (RFI2)
Coffea canephora, MapMan bin assignment (PLAZA 5.0)

Identifier: 19.2.2.1.4.3.3.6
Parent bin: Protein homeostasis > ubiquitin-proteasome system > ubiquitin-fold protein conjugation > ubiquitin conjugation (ubiquitylation) > ubiquitin-ligase E3 activities > RING-domain E3 ligase activities > RING-H2-class ligase activities

Genes assigned to this bin (1):
- Cc02_g34200
